# Coenzyme metabolism > iron-sulfur cluster assembly machinery > cytosolic CIA system > assembly phase

Organism: Brassica napus
Source: MapMan bin assignment (PLAZA 5.0)

Coenzyme metabolism > iron-sulfur cluster assembly machinery > cytosolic CIA system > assembly phase > electron donor complex (6):
A03p08820 A03p32880 A10p21130 C03p10310 C03p40010 C05p42860

Coenzyme metabolism > iron-sulfur cluster assembly machinery > cytosolic CIA system > assembly phase > scaffold protein (NBP35) (5):
A01p34890, A05p29250, A05p29270, C01p44280, C05p44780

Identifier: 7.11.3.1
Parent bin: Coenzyme metabolism > iron-sulfur cluster assembly machinery > cytosolic CIA system
Child terms with annotated genes: Coenzyme metabolism > iron-sulfur cluster assembly machinery > cytosolic CIA system > assembly phase > electron donor complex (6); Coenzyme metabolism > iron-sulfur cluster assembly machinery > cytosolic CIA system > assembly phase > scaffold protein (NBP35) (5)
